A KEGG organism pathway
Organism: Archaeoglobus sulfaticallidus (Prokaryotes > Archaea > Methanobacteriota > Archaeoglobus)
Projected from a reference pathway through KEGG orthologs, so not all of it need apply to this organism.

[Interactions and regulation (reference wiring, genes placed by orthology)]
* Key: -> activation, -| inhibition, => induced expression, =| repressed expression, --- binding, -+- dissociation, ..> indirect effect, -/- lost interaction, ... state change.
* Asulf_00495 [moaD]/Asulf_02201 [moaD] -> Asulf_01013 [MOCS2B]

[Genes]
* Asulf_01013: Molybdopterin converting factor, large subunit [K03635; EC 2.8.1.12]
* Asulf_02271: cyclic pyranopterin monophosphate synthase subunit MoaA [K03639; EC 4.1.99.22]
* Asulf_00495: Molybdopterin converting factor, small subunit [K03636]
* Asulf_02201: MoaD family protein, archaeal [K03636]
* Asulf_01477: cyclic pyranopterin monophosphate synthase subunit MoaC [K03637; EC 4.6.1.17]
* Asulf_02103: molybdopterin adenylyltransferase [K03638; EC 2.7.7.75]
* Asulf_01118: hypothetical protein [K03151; EC 2.8.1.4]
* Asulf_01564: hypothetical protein [K03151; EC 2.8.1.4]
* Asulf_01828: Sulfur transfer protein involved in thiamine biosynthesis [K03154]

The pathway described above: Sulfur relay system - Archaeoglobus sulfaticallidus
KEGG pathway ast04122
Class: Genetic Information Processing > Folding, sorting and degradation

Ubiquitin and ubiquitin-like proteins (Ubls) are signalling messengers that control many cellular functions, such as cell proliferation, apoptosis, and DNA repair. It is suggested that Ub-protein modification evolved from prokaryotic sulfurtransfer systems. Molybdenum cofactor (Moco) and thiamin are sulfur-containing cofactors whose biosynthesis includes a key sulfur transfer step that uses unique sulfur carrier proteins, MoaD and ThiS. Ubiquitin, MoaD, and ThiS are all structurally related proteins whose C-termini are activated through adenylation by homologous E1-like enzymes. s2T biosynthesis may share similar chemistry with Moco and thiamin synthesis. In Saccharomyces cerevisiae, Urm1 and Uba4 function as part of a ubl protein conjugation system, though they have sequence homology to bacterial sulfur-transfer enzymes and the ability to function in sulfur transfer.
